Pentose phosphate pathway in Natrialba aegyptia DSM 13077

Class: Carbohydrate degradation. Proteins placed by automatic annotation (unreviewed entries).

Sub-pathway: D-ribose 5-phosphate from D-ribulose 5-phosphate (non-oxidative stage)
Step 1 of 1: ribose-5-phosphate isomerase (EC 5.3.1.6). Genes: rpiA (C480_08868, M0B779)
  aldehydo-D-ribose 5-phosphate = D-ribulose 5-phosphate [RHEA:14657]

Sub-pathway: D-ribulose 5-phosphate from D-glucose 6-phosphate (oxidative stage)
Step 1 of 3: glucose-6-phosphate dehydrogenase [NAD(P)(+)] (EC 1.1.1.363). Genes: C480_07067 (M0BAT1)
  D-glucose 6-phosphate + NAD(+) = 6-phospho-D-glucono-1,5-lactone + NADH + H(+) [RHEA:38215]

Not placed at a step:
Member: phosphogluconate dehydrogenase (NAD(+)-dependent, decarboxylating) (EC 1.1.1.343). Genes: C480_10839 (M0B2I1)
  6-phospho-D-gluconate + NAD(+) = D-ribulose 5-phosphate + CO2 + NADH [RHEA:33023]
